EMBL GEMs Roseimaritima ulvae DSM 25454: Nucleotide Salvage Pathway
Organism: Roseimaritima ulvae DSM 25454
87 reactions and 47 genes.
The model file names no subsystems; reactions are grouped by the subsystem or pathway that their identifiers have in BiGG, VMH, KEGG or MetaCyc, so a group may be only a fragment of its pathway.

1. Adenylate kinase, EC 2.7.4.3
   AMP + ATP <-> 2 ADP  (cytosol)
   Genes: WP_068136934.1 or WP_068141020.1

2. Adentylate kinase (GTP), EC 2.7.4.4
   AMP + GTP <-> ADP + GDP  (cytosol)
   Genes: WP_068136934.1 or WP_068141020.1

3. Adenylate cyclase, EC 4.6.1.1
   ATP -> CAMP + Diphosphate  (cytosol)
   Genes: WP_068136077.1 or WP_084427705.1 or (WP_068139964.1 and WP_084427315.1)

4. 3',5'-cyclic-nucleotide phosphodiesterase, EC 3.1.4.53
   CAMP + H2O -> AMP + H+  (cytosol)
   Genes: WP_068129924.1 or WP_068133300.1

5. Ap4A synthetase, EC 2.7.7
   2 ATP + H+ -> P1,P4-Bis(5'-adenosyl) tetraphosphate + Diphosphate  (cytosol)
   Genes: WP_068135103.1

6. Ap4A hydrolase, EC 3.6.1.41
   P1,P4-Bis(5'-adenosyl) tetraphosphate + H2O -> 2 ADP + 2 H+  (cytosol)
   Genes: WP_068141840.1

7. ATP amine hydrolysis (spontaneous), EC 3.5.4.18
   ATP + H+ + H2O -> ITP + Ammonium  (cytosol)
   Genes: none (spontaneous)

8. Adentylate kinase (ITP)
   AMP + ITP <-> ADP + IDP  (cytosol)
   Genes: WP_068136934.1 or WP_068141020.1

9. Nucleoside-triphosphatase (ITP), EC 3.6.1.5
   H2O + ITP -> H+ + IDP + Phosphate  (cytosol)
   Genes: WP_068138287.1

10. Nucleoside triphosphate pyrophosphorylase (itp), EC 3.6.1.8
   H2O + ITP -> H+ + IMP + Diphosphate  (cytosol)
   Genes: WP_068135480.1

11. 5'-nucleotidase (IMP), EC 3.1.3.5
   H2O + IMP -> Inosine + Phosphate  (cytosol)
   Genes: WP_084427750.1

12. Inosine hydrolase, EC 3.2.2.8
   H2O + Inosine -> Hypoxanthine + D-Ribose  (cytosol)
   Genes: WP_068133516.1

13. Hypoxanthine phosphoribosyltransferase (Hypoxanthine), EC 2.4.2.8
   Hypoxanthine + 5-Phospho-alpha-D-ribose 1-diphosphate -> IMP + Diphosphate  (cytosol)
   Genes: WP_068133473.1

14. Purine-nucleoside phosphorylase (Inosine), EC 2.4.2.15
   Inosine + Phosphate <-> Hypoxanthine + Alpha-D-Ribose 1-phosphate  (cytosol)
   Genes: WP_068135961.1

15. Purine-nucleoside phosphorylase (Deoxyinosine), EC 2.4.2.4
   Deoxyinosine + Phosphate <-> 2-Deoxy-D-ribose 1-phosphate + Hypoxanthine  (cytosol)
   Genes: WP_068135961.1

16. Deoxyuridine phosphorylase, EC 2.4.2.4
   Deoxyuridine + Phosphate <-> 2-Deoxy-D-ribose 1-phosphate + Uracil  (cytosol)
   Genes: WP_068135961.1 or WP_068137882.1

17. Purine-nucleoside phosphorylase (Deoxyadenosine), EC 2.4.2.1
   Deoxyadenosine + Phosphate <-> 2-Deoxy-D-ribose 1-phosphate + Adenine  (cytosol)
   Genes: WP_068135961.1

18. Purine-nucleoside phosphorylase (Deoxyguanosine), EC 2.4.2.4
   Deoxyguanosine + Phosphate <-> 2-Deoxy-D-ribose 1-phosphate + Guanine  (cytosol)
   Genes: WP_068135961.1

19. Thymidine phosphorylase, EC 2.4.2.4
   Phosphate + Thymidine <-> 2-Deoxy-D-ribose 1-phosphate + Thymine  (cytosol)
   Genes: WP_068137882.1

20. Guanine deaminase, EC 3.5.4.3
   Guanine + H+ + H2O -> Ammonium + Xanthine  (cytosol)
   Genes: WP_084426192.1

21. Purine-nucleoside phosphorylase (Xanthosine), EC 2.4.2.1
   Phosphate + Xanthosine <-> Alpha-D-Ribose 1-phosphate + Xanthine  (cytosol)
   Genes: WP_068135961.1

22. Purine-nucleoside phosphorylase (Adenosine), EC 2.4.2.1
   Adenosine + Phosphate <-> Adenine + Alpha-D-Ribose 1-phosphate  (cytosol)
   Genes: WP_068135961.1

23. Adenine phosphoribosyltransferase, EC 2.4.2.8
   Adenine + 5-Phospho-alpha-D-ribose 1-diphosphate -> AMP + Diphosphate  (cytosol)
   Genes: WP_068133500.1

24. Purine-nucleoside phosphorylase (Guanosine), EC 2.4.2.15
   Guanosine + Phosphate <-> Guanine + Alpha-D-Ribose 1-phosphate  (cytosol)
   Genes: WP_068135961.1

25. Guanine phosphoribosyltransferase, EC 2.4.2.8
   Guanine + 5-Phospho-alpha-D-ribose 1-diphosphate -> GMP + Diphosphate  (cytosol)
   Genes: WP_068133473.1 or WP_068133500.1

26. Guanylate kinase (GMP:ATP), EC 2.7.4.8
   ATP + GMP <-> ADP + GDP  (cytosol)

27. 5'-nucleotidase (GMP), EC 3.1.3.5
   GMP + H2O -> Guanosine + Phosphate  (cytosol)
   Genes: WP_084427138.1 or WP_084427750.1

28. Pyrimidine-nucleoside phosphorylase (uracil), EC 2.4.2.3
   Phosphate + Uridine <-> Alpha-D-Ribose 1-phosphate + Uracil  (cytosol)
   Genes: WP_068137882.1

29. Uracil phosphoribosyltransferase, EC 2.4.2.9
   5-Phospho-alpha-D-ribose 1-diphosphate + Uracil -> Diphosphate + UMP  (cytosol)
   Genes: WP_068142092.1

30. 5'-nucleotidase (UMP), EC 3.1.3.5
   H2O + UMP -> Phosphate + Uridine  (cytosol)
   Genes: WP_084427138.1 or WP_084427750.1

31. UMP kinase, EC 2.7.4.4
   ATP + UMP <-> ADP + UDP  (cytosol)
   Genes: WP_068131642.1 or WP_084427301.1

32. Cytosine deaminase, EC 3.5.4.1
   Cytosine + H+ + H2O -> Ammonium + Uracil  (cytosol)
   Genes: WP_068141632.1

33. Cytidylate kinase (CMP), EC 2.7.4.25
   ATP + CMP <-> ADP + CDP  (cytosol)
   Genes: WP_068131642.1 or WP_084427301.1

34. Nucleoside-diphosphate kinase (ATP:CDP), EC 2.7.4.6
   ATP + CDP <-> ADP + CTP  (cytosol)
   Genes: WP_068137064.1 or WP_068141020.1

35. Nucleoside-triphosphatase (CTP), EC 3.6.1.5
   CTP + H2O -> CDP + H+ + Phosphate  (cytosol)
   Genes: WP_068138287.1

36. Pyruvate kinase(4), EC 2.7.1.40
   CDP + H+ + Phosphoenolpyruvate -> CTP + Pyruvate  (cytosol)
   Genes: WP_068132965.1

37. Nucleoside triphosphate pyrophosphorylase (ctp), EC 3.6.1.8
   CTP + H2O -> CMP + H+ + Diphosphate  (cytosol)
   Genes: WP_068132305.1

38. Ribonucleoside triphosphate reductase  CTP, EC 1.17.4.2
   CTP + Reduced thioredoxin -> DCTP + H2O + Oxidized thioredoxin  (cytosol)
   Genes: WP_084427265.1

39. DCTP deaminase, EC 3.5.4.13
   DCTP + H+ + H2O -> DUTP + Ammonium  (cytosol)
   Genes: WP_068140694.1

40. Nucleoside-diphosphate kinase (ATP:dUDP), EC 2.7.4.6
   ATP + DUDP <-> ADP + DUTP  (cytosol)
   Genes: WP_068137064.1 or WP_068141020.1

41. Nucleoside-diphosphate kinase (ATP:dCDP), EC 2.7.4.6
   ATP + DCDP <-> ADP + DCTP  (cytosol)
   Genes: WP_068137064.1 or WP_068141020.1

42. Nucleoside triphosphate pyrophosphorylase (dctp), EC 3.6.1.65
   DCTP + H2O -> DCMP + H+ + Diphosphate  (cytosol)
   Genes: WP_068132305.1

43. Cytidylate kinase (dCMP), EC 2.7.4.25
   ATP + DCMP <-> ADP + DCDP  (cytosol)
   Genes: WP_068131642.1 or WP_084427301.1

44. 5'-nucleotidase (dCMP), EC 3.1.3.89
   DCMP + H2O -> Deoxycytidine + Phosphate  (cytosol)
   Genes: WP_084427138.1

45. Deoxycytidine deaminase, EC 3.5.4.5
   Deoxycytidine + H+ + H2O -> Deoxyuridine + Ammonium  (cytosol)
   Genes: WP_084427275.1

46. Ribonucleoside-diphosphate reductase (CDP), EC 1.17.4.1
   CDP + Reduced thioredoxin -> DCDP + H2O + Oxidized thioredoxin  (cytosol)
   Genes: WP_068138574.1 or WP_068140394.1 or WP_068142627.1

47. Deoxyadenylate kinase, EC 2.7.4.3
   ATP + DAMP <-> ADP + DADP  (cytosol)
   Genes: WP_068136934.1 or WP_068141020.1

48. Nucleoside-diphosphate kinase (ATP:dADP), EC 2.7.4.6
   ATP + DADP <-> ADP + DATP  (cytosol)
   Genes: WP_068137064.1 or WP_068141020.1

49. DATP amine hydrolysis (spontaneous)
   DATP + H+ + H2O -> DITP + Ammonium  (cytosol)
   Genes: none (spontaneous)

50. Nucleoside triphosphate pyrophosphorylase (ditp), EC 3.6.1.66
   DITP + H2O -> DIMP + H+ + Diphosphate  (cytosol)
   Genes: WP_068135480.1

51. 5'-nucleotidase (dIMP)
   DIMP + H2O -> Deoxyinosine + Phosphate  (cytosol)

52. Diguanylate cyclase
   2 GTP -> 2 Diphosphate + Cyclic diguanosine monophosphate  (cytosol)
   Genes: WP_068131607.1 or WP_068137155.1 or WP_068139994.1 or WP_068142305.1 or WP_068142569.1 or WP_084427471.1

53. GTP amine hydrolysis (spontaneous)
   GTP + H+ + H2O -> Ammonium + XTP  (cytosol)
   Genes: none (spontaneous)

54. Nucleoside triphosphate pyrophosphorylase (xtp), EC 3.6.1.66
   H2O + XTP -> H+ + Diphosphate + Xanthosine 5'-phosphate  (cytosol)
   Genes: WP_068135480.1

55. 5'-nucleotidase (XMP), EC 3.1.3.5
   H2O + Xanthosine 5'-phosphate -> Phosphate + Xanthosine  (cytosol)
   Genes: WP_084427138.1 or WP_084427750.1

56. Xanthosine hydrolase, EC 3.2.2.1
   H2O + Xanthosine -> D-Ribose + Xanthine  (cytosol)
   Genes: WP_068133516.1

57. Guanylate cyclase, EC 4.6.1.2
   GTP -> 3',5'-Cyclic GMP + Diphosphate  (cytosol)
   Genes: WP_068136077.1

58. 3',5'-cyclic-nucleotide phosphodiesterase, EC 3.1.4.35
   3',5'-Cyclic GMP + H2O -> GMP + H+  (cytosol)
   Genes: WP_068133300.1

59. Linear diguanylate phosphodiesterase
   H2O + 5-Phosphoguanylyl(3->5)guanosine -> 2 GMP + H+  (cytosol)

60. Nucleoside-diphosphate kinase (ATP:GDP), EC 2.7.4.6
   ATP + GDP <-> ADP + GTP  (cytosol)
   Genes: WP_068137064.1 or WP_068141020.1

61. Nucleoside-diphosphate kinase (ATP:UDP), EC 2.7.4.6
   ATP + UDP <-> ADP + UTP  (cytosol)
   Genes: WP_068137064.1 or WP_068141020.1

62. Ribonucleoside triphosphate reductase  UTP, EC 1.17.4.2
   Reduced thioredoxin + UTP -> DUTP + H2O + Oxidized thioredoxin  (cytosol)
   Genes: WP_084427265.1

63. Nicotinate-nucleotide adenylyltransferase, EC 2.7.7.18
   ATP + H+ + Nicotinate D-ribonucleotide <-> Deamino-NAD+ + Diphosphate  (cytosol)
   Genes: WP_068142198.1

64. 5'-nucleotidase (dUMP), EC 3.1.3.89
   DUMP + H2O -> Deoxyuridine + Phosphate  (cytosol)
   Genes: WP_084427138.1

65. 5'-nucleotidase (CMP), EC 3.1.3.91
   CMP + H2O -> Cytidine + Phosphate  (cytosol)
   Genes: WP_068133462.1 or WP_068136720.1 or WP_084427138.1 or WP_084427750.1

66. Cytidine deaminase, EC 3.5.4.5
   Cytidine + H+ + H2O -> Ammonium + Uridine  (cytosol)
   Genes: WP_084427275.1

67. 5'-nucleotidase (dAMP), EC 3.1.3.89
   DAMP + H2O -> Deoxyadenosine + Phosphate  (cytosol)
   Genes: WP_084427138.1

68. 5'-nucleotidase (AMP), EC 3.1.3.5
   AMP + H2O -> Adenosine + Phosphate  (cytosol)
   Genes: WP_068133462.1 or WP_068136720.1 or WP_084427138.1 or WP_084427750.1

69. Adenosine kinase, EC 2.7.1.74
   Adenosine + ATP -> ADP + AMP + H+  (cytosol)
   Genes: WP_068136934.1 or WP_068141020.1

70. Nucleoside-triphosphatase (GTP), EC 3.6.5.6
   GTP + H2O -> GDP + H+ + Phosphate  (cytosol)
   Genes: WP_068138287.1

71. Nucleoside triphosphate pyrophosphorylase (gtp), EC 3.6.1.8
   GTP + H2O -> GMP + H+ + Diphosphate  (cytosol)
   Genes: WP_068131957.1

72. Pyruvate kinase(2), EC 2.7.1.40
   H+ + Phosphoenolpyruvate + UDP -> Pyruvate + UTP  (cytosol)
   Genes: WP_068132965.1

73. Pyruvate kinase(3), EC 2.7.1.40
   GDP + H+ + Phosphoenolpyruvate -> GTP + Pyruvate  (cytosol)
   Genes: WP_068132965.1

74. Ribonucleoside-diphosphate reductase (ADP), EC 1.17.4.1
   ADP + Reduced thioredoxin -> DADP + H2O + Oxidized thioredoxin  (cytosol)
   Genes: WP_068138574.1 or WP_068140394.1 or WP_068142627.1

75. Ribonucleoside-diphosphate reductase (GDP), EC 1.17.4.1
   GDP + Reduced thioredoxin -> DGDP + H2O + Oxidized thioredoxin  (cytosol)
   Genes: WP_068138574.1 or WP_068140394.1 or WP_068142627.1

76. Nucleoside-diphosphate kinase (ATP:dGDP), EC 2.7.4.6
   ATP + DGDP <-> ADP + DGTP  (cytosol)
   Genes: WP_068137064.1 or WP_068141020.1

77. Nucleoside triphosphate pyrophosphorylase (dgtp), EC 3.6.1.19
   DGTP + H2O -> DGMP + H+ + Diphosphate  (cytosol)
   Genes: WP_068131957.1

78. 5'-nucleotidase (dGMP), EC 3.1.3.89
   DGMP + H2O -> Deoxyguanosine + Phosphate  (cytosol)
   Genes: WP_084427138.1

79. Nucleoside triphosphate tripolyhydrolase, EC 3.1.5.1
   DGTP + H2O -> Deoxyguanosine + Inorganic triphosphate  (cytosol)
   Genes: WP_068136810.1 or WP_084427969.1

80. Ribonucleoside-diphosphate reductase (UDP), EC 1.17.4.1
   Reduced thioredoxin + UDP -> DUDP + H2O + Oxidized thioredoxin  (cytosol)
   Genes: WP_068138574.1 or WP_068140394.1 or WP_068142627.1

81. Uridylate kinase (dUMP), EC 2.7.4.9
   ATP + DUMP <-> ADP + DUDP  (cytosol)
   Genes: WP_068131642.1 or WP_084427301.1

82. Ribonucleoside triphosphate reductase  ATP, EC 1.17.4.2
   ATP + Reduced thioredoxin -> DATP + H2O + Oxidized thioredoxin  (cytosol)
   Genes: WP_084427265.1

83. Ribonucleoside triphosphate reductase  GTP, EC 1.17.4.2
   GTP + Reduced thioredoxin -> DGTP + H2O + Oxidized thioredoxin  (cytosol)
   Genes: WP_084427265.1

84. Thymidylate synthase, EC 2.1.1.45
   DUMP + 5,10-Methylenetetrahydrofolate -> 7,8-Dihydrofolate + DTMP  (cytosol)
   Genes: WP_068136618.1

85. DTMP kinase, EC 2.7.4.9
   ATP + DTMP <-> ADP + DTDP  (cytosol)
   Genes: WP_068137163.1

86. Nucleoside-diphosphate kinase (ATP:dTDP), EC 2.7.4.6
   ATP + DTDP <-> ADP + DTTP  (cytosol)
   Genes: WP_068137064.1 or WP_068141020.1

87. 5'-nucleotidase (dTMP), EC 3.1.3.89
   DTMP + H2O -> Phosphate + Thymidine  (cytosol)
   Genes: WP_084427138.1

Genes: WP_068136934.1, WP_068141020.1, WP_068136077.1, WP_084427705.1, WP_068139964.1, WP_084427315.1, WP_068133500.1, WP_068141840.1, WP_068135103.1, WP_068141632.1, WP_084427275.1, WP_068131642.1, WP_084427301.1, WP_068140694.1, WP_068131607.1, WP_068137155.1, WP_068139994.1, WP_068142305.1, WP_068142569.1, WP_084427471.1, WP_068137163.1, WP_068135961.1, WP_068137882.1, WP_084426192.1, WP_068133473.1, WP_068133516.1, WP_068137064.1, WP_068142198.1, WP_084427138.1, WP_084427750.1, WP_068133462.1, WP_068136720.1, WP_068138287.1, WP_068131957.1, WP_068135480.1, WP_068132305.1, WP_068136810.1, WP_084427969.1, WP_068129924.1, WP_068133300.1, WP_068132965.1, WP_068138574.1, WP_068140394.1, WP_068142627.1, WP_084427265.1, WP_068136618.1, WP_068142092.1